# RNA degradation - Mycolicibacterium madagascariense
KEGG pathway mmag03018
Organism: Mycolicibacterium madagascariense (Prokaryotes > Bacteria > Actinomycetota > Mycolicibacterium)
Genes are placed on KEGG's reference pathway by orthology. The organism may not use every step.
Class: Genetic Information Processing > Folding, sorting and degradation

The correct processing, quality control and turnover of cellular RNA molecules are critical to many aspects in the expression of genetic information. In eukaryotes, two major pathways of mRNA decay exist and both pathways are initiated by poly(A) shortening of the mRNA. In the 5' to 3' pathway, this is followed by decapping which then permits the 5' to 3' exonucleolytic degradation of transcripts. In the 3' to 5' pathway, the exosome, a large multisubunit complex, plays a key role. The exosome exists in archaeal cells, too. In bacteria, endoribonuclease E, a key enzyme involved in RNA decay and processing, organizes a protein complex called degradosome. RNase E or R interacts with the phosphate-dependent exoribonuclease polynucleotide phosphorylase, DEAD-box helicases, and additional factors in the RNA-degrading complex.

Genes
MMAD_37160: hypothetical protein [K08300; EC 3.1.26.12]
eno (MMAD_43560): enolase [K01689; EC 4.2.1.11]
pnp (MMAD_22840): polyribonucleotide nucleotidyltransferase [K00962; EC 2.7.7.8]
deaD (MMAD_41270): ATP-dependent RNA helicase DeaD [K05592; EC 5.6.2.7]
MMAD_47940: ATP-dependent DNA helicase RecQ [K03654; EC 5.6.2.4]
MMAD_40610: hypothetical protein [K03628]
rnj (MMAD_23090): ribonuclease J [K12574; EC 3.1.-.-]
dnaK2 (MMAD_01650): chaperone protein dnaK2 [K04043]
dnaK (MMAD_07010): chaperone protein DnaK [K04043]
groL1 (MMAD_08080): 60 kDa chaperonin 1 [K04077; EC 5.6.1.7]
groL2 (MMAD_12550): 60 kDa chaperonin 2 [K04077; EC 5.6.1.7]
ppk (MMAD_21060): polyphosphate kinase [K00937; EC 2.7.4.1]
MMAD_08190: polyphosphate kinase 2 [K22468; EC 2.7.4.34]
MMAD_54670: hypothetical protein [K00970; EC 2.7.7.19]
MMAD_00300: CCA tRNA nucleotidyltransferase [K00970; EC 2.7.7.19]
